Organism: Solanum tuberosum
Source: MapMan bin assignment (Mercator4 v7, UniTato)

Genes assigned to this bin (1):
- Soltu.DM.01G035970

MapMan bin: Protein biosynthesis > ribosome biogenesis > large ribosomal subunit (LSU) > LSU processome > pre-60S ribosomal subunit nuclear assembly > assembly factor *(SSF1)
Identifier: 17.1.2.2.1.4
Parent bin: Protein biosynthesis > ribosome biogenesis > large ribosomal subunit (LSU) > LSU processome > pre-60S ribosomal subunit nuclear assembly
